One subsystem of Gut microbiome atlas model msp_1438, a genome-scale metabolic model of unclassified Ruminococcaceae (metagenomic species pangenome msp_1438): 7 reactions.
The model file names no subsystems; reactions are grouped by the subsystem or pathway that their identifiers have in BiGG, VMH, KEGG or MetaCyc, so a group may be only a fragment of its pathway.

1. ATP:pantothenate 4'-phosphotransferase, EC 2.7.1.33, 2.7.1.34
   ATP + Pantetheine => ADP + Phosphopantetheine  (cytosol)

2. ATP:pantetheine-4'-phosphate adenylyltransferase, EC 2.7.7.3
   ATP + Phosphopantetheine <=> PPi + Dephospho-CoA  (cytosol)

3. ATP:dephospho-CoA 3'-phosphotransferase, EC 2.7.1.24
   ATP + Dephospho-CoA => ADP + CoA  (cytosol)

4. ATP:pantothenate 4'-phosphotransferase, EC 2.7.1.33
   ATP + N-Pantothenoylcysteine <=> ADP + (R)-4'-Phosphopantothenoyl-L-cysteine  (cytosol)

5. N-[(R)-4'-Phosphopantothenoyl]-L-cysteine carboxy-lyase, EC 4.1.1.36
   H+ + (R)-4'-Phosphopantothenoyl-L-cysteine => CO2 + Phosphopantetheine  (cytosol)

6. CoA:apo-[acyl-carrier-protein] pantetheinephosphotransferase, EC 2.7.8.7
   CoA + apo-ACP => Adenosine 3-5-bisphosphate + ACP  (cytosol)

7. ATP:pantothenate 4'-phosphotransferase, EC 2.7.1.33
   ATP + PAN => ADP + 4-phosphopantothenate  (cytosol)

Subsystem: Pantothenate and CoA biosynthesis